One subsystem of EMBL GEMs Microbacterium azadirachtae ARN176, a genome-scale metabolic model of Microbacterium azadirachtae ARN176: 110 reactions and 56 genes.
The model file names no subsystems; reactions are grouped by the subsystem or pathway that their identifiers have in BiGG, VMH, KEGG or MetaCyc, so a group may be only a fragment of its pathway.

- 2',3'-Cyclic UMP + H2O -> 3'-UMP + H+ in the periplasm. 2',3'-cyclic-nucleotide phosphodiesterase (UMP) (periplasm) (EC 3.1.4.16), encoded by WP_082076448.1.
- 3'-UMP + H2O -> Phosphate + Uridine in the periplasm. 3'-nucleotidase (UMP) (periplasm) (EC 3.1.3.6), encoded by WP_082076448.1.
- 2',3'-Cyclic CMP + H2O -> 3'-cmp + H+ in the periplasm. 2',3'-cyclic-nucleotide phosphodiesterase (CMP) (periplasm) (EC 3.1.4.16), encoded by WP_082076448.1.
- 3'-cmp + H2O -> Cytidine + Phosphate in the periplasm. 3'-nucleotidase (CMP) (periplasm) (EC 3.1.3.6), encoded by WP_082076448.1.
- 2',3'-Cyclic AMP + H2O -> 3'-AMP + H+ in the periplasm. 2',3'-cyclic-nucleotide phosphodiesterase (AMP) (periplasm) (EC 3.1.4.16), encoded by WP_082076448.1.
- 3'-AMP + H2O -> Adenosine + Phosphate in the periplasm. 3'-nucleotidase (AMP) (periplasm) (EC 3.1.3.6), encoded by WP_082076448.1.
- 2',3'-Cyclic GMP + H2O -> 3'-GMP + H+ in the periplasm. 2',3'-cyclic-nucleotide phosphodiesterase (GMP) (periplasm) (EC 3.1.4.16), encoded by WP_082076448.1.
- 3'-GMP + H2O -> Guanosine + Phosphate in the periplasm. 3'-nucleotidase (GMP) (periplasm) (EC 3.1.3.6), encoded by WP_082076448.1.
- AMP + ATP <-> 2 ADP in the cytosol. Adenylate kinase (EC 2.7.4.3), encoded by WP_045271056.1.
- AMP + GTP <-> ADP + GDP in the cytosol. Adentylate kinase (GTP) (EC 2.7.4.4), encoded by WP_045271056.1.
- ATP -> CAMP + Diphosphate in the cytosol. Adenylate cyclase (EC 4.6.1.1), encoded by WP_045271291.1 or WP_045271553.1.
- CAMP + H2O -> AMP + H+ in the cytosol. 3',5'-cyclic-nucleotide phosphodiesterase (EC 3.1.4.53), encoded by WP_045273827.1.
- 2 ATP + H+ -> P1,P4-Bis(5'-adenosyl) tetraphosphate + Diphosphate in the cytosol. Ap4A synthetase (EC 2.7.7), encoded by WP_045272726.1.
- P1,P4-Bis(5'-adenosyl) tetraphosphate + H2O -> 2 ADP + 2 H+ in the cytosol. Ap4A hydrolase (EC 3.6.1.41), no gene assigned.
- ATP + H+ + H2O -> ITP + Ammonium in the cytosol. ATP amine hydrolysis (spontaneous) (EC 3.5.4.18), spontaneous (no gene).
- AMP + ITP <-> ADP + IDP in the cytosol. Adentylate kinase (ITP), encoded by WP_045271056.1.
- H2O + ITP -> H+ + IDP + Phosphate in the cytosol. Nucleoside-triphosphatase (ITP) (EC 3.6.1.5), encoded by WP_045273926.1.
- H2O + ITP -> H+ + IMP + Diphosphate in the cytosol. Nucleoside triphosphate pyrophosphorylase (itp) (EC 3.6.1.8), encoded by WP_045272275.1.
- Cytosine + H+ + H2O -> Ammonium + Uracil in the cytosol. Cytosine deaminase (EC 3.5.4.1), encoded by WP_045271817.1 or WP_045272961.1 or WP_045273812.1.
- Deoxyuridine + Phosphate <-> 2-Deoxy-D-ribose 1-phosphate + Uracil in the cytosol. Deoxyuridine phosphorylase (EC 2.4.2.4), encoded by WP_045271727.1.
- Deoxyadenosine + Phosphate <-> 2-Deoxy-D-ribose 1-phosphate + Adenine in the cytosol. Purine-nucleoside phosphorylase (Deoxyadenosine) (EC 2.4.2.1), encoded by WP_045270838.1 or WP_045271727.1.
- Deoxyguanosine + Phosphate <-> 2-Deoxy-D-ribose 1-phosphate + Guanine in the cytosol. Purine-nucleoside phosphorylase (Deoxyguanosine) (EC 2.4.2.4), encoded by WP_045270838.1 or WP_045271727.1.
- Deoxyinosine + Phosphate <-> 2-Deoxy-D-ribose 1-phosphate + Hypoxanthine in the cytosol. Purine-nucleoside phosphorylase (Deoxyinosine) (EC 2.4.2.4), encoded by WP_045270838.1 or WP_045271727.1.
- Phosphate + Thymidine <-> 2-Deoxy-D-ribose 1-phosphate + Thymine in the cytosol. Thymidine phosphorylase (EC 2.4.2.4), encoded by WP_045270848.1.
- H2O + Hypoxanthine + NAD+ -> H+ + NADH + Xanthine in the cytosol. Hypoxanthine dehydrogenase (EC 1.17.1.4), encoded by WP_052680170.1 or (WP_045271832.1 and WP_045271833.1).
- Phosphate + Xanthosine <-> Alpha-D-Ribose 1-phosphate + Xanthine in the cytosol. Purine-nucleoside phosphorylase (Xanthosine) (EC 2.4.2.1), encoded by WP_045270838.1 or WP_045271727.1.
- Adenosine + Phosphate <-> Adenine + Alpha-D-Ribose 1-phosphate in the cytosol. Purine-nucleoside phosphorylase (Adenosine) (EC 2.4.2.1), encoded by WP_045270838.1 or WP_045271727.1.
- Adenine + H+ + H2O -> Hypoxanthine + Ammonium in the cytosol. Adenine deaminase (EC 3.5.4.2), encoded by WP_045272820.1.
- Hypoxanthine + 5-Phospho-alpha-D-ribose 1-diphosphate -> IMP + Diphosphate in the cytosol. Hypoxanthine phosphoribosyltransferase (Hypoxanthine) (EC 2.4.2.8), encoded by WP_045271934.1 or WP_045272719.1.
- Inosine + Phosphate <-> Hypoxanthine + Alpha-D-Ribose 1-phosphate in the cytosol. Purine-nucleoside phosphorylase (Inosine) (EC 2.4.2.15), encoded by WP_045270838.1 or WP_045271727.1.
- Guanosine + Phosphate <-> Guanine + Alpha-D-Ribose 1-phosphate in the cytosol. Purine-nucleoside phosphorylase (Guanosine) (EC 2.4.2.15), encoded by WP_045270838.1 or WP_045271727.1.
- Guanine + H+ + H2O -> Ammonium + Xanthine in the cytosol. Guanine deaminase (EC 3.5.4.3), encoded by WP_045271827.1 or WP_082076901.1 or WP_082076916.1.
- H2O + NAD+ + Xanthine -> H+ + NADH + Urate in the cytosol. Xanthine dehydrogenase (EC 1.17.1.4), encoded by WP_045270877.1 or WP_052680170.1 or (WP_045271832.1 and WP_045271833.1).
- 5-Phospho-alpha-D-ribose 1-diphosphate + Xanthine -> Diphosphate + Xanthosine 5'-phosphate in the cytosol. Xanthine phosphoribosyltransferase (EC 2.4.2.8), encoded by WP_045271934.1.
- H2O + Xanthosine 5'-phosphate -> Phosphate + Xanthosine in the cytosol. 5'-nucleotidase (XMP) (EC 3.1.3.5), encoded by WP_082076448.1.
- Guanine + 5-Phospho-alpha-D-ribose 1-diphosphate -> GMP + Diphosphate in the cytosol. Guanine phosphoribosyltransferase (EC 2.4.2.8), encoded by WP_045271781.1 or WP_045271934.1 or WP_045272719.1.
- ATP + GMP <-> ADP + GDP in the cytosol. Guanylate kinase (GMP:ATP) (EC 2.7.4.8), encoded by WP_045273080.1.
- GMP + H2O -> Guanosine + Phosphate in the cytosol. 5'-nucleotidase (GMP) (EC 3.1.3.5), encoded by WP_082076448.1.
- Adenine + 5-Phospho-alpha-D-ribose 1-diphosphate -> AMP + Diphosphate in the cytosol. Adenine phosphoribosyltransferase (EC 2.4.2.8), encoded by WP_045271781.1.
- 5-Phospho-alpha-D-ribose 1-diphosphate + Uracil -> Diphosphate + UMP in the cytosol. Uracil phosphoribosyltransferase (EC 2.4.2.9), encoded by WP_045272853.1 or WP_045273074.1.
- H2O + UMP -> Phosphate + Uridine in the cytosol. 5'-nucleotidase (UMP) (EC 3.1.3.5), encoded by WP_045272831.1 or WP_045273337.1 or WP_082076448.1.
- ATP + Uridine -> ADP + H+ + UMP in the cytosol. Uridine kinase  ATPUridine (EC 2.7.1.48), encoded by WP_045270774.1.
- ATP + UMP <-> ADP + UDP in the cytosol. UMP kinase (EC 2.7.4.4), encoded by WP_045271651.1 or WP_045272407.1 or WP_045273203.1.
- GTP + Uridine -> GDP + H+ + UMP in the cytosol. Uridine kinase (GTP:Uridine) (EC 2.7.1.48), encoded by WP_045270774.1.
- ATP + CMP <-> ADP + CDP in the cytosol. Cytidylate kinase (CMP) (EC 2.7.4.25), encoded by WP_045271651.1 or WP_045272407.1.
- ATP + CDP <-> ADP + CTP in the cytosol. Nucleoside-diphosphate kinase (ATP:CDP) (EC 2.7.4.6), encoded by WP_045272553.1.
- CTP + H2O -> CDP + H+ + Phosphate in the cytosol. Nucleoside-triphosphatase (CTP) (EC 3.6.1.5), encoded by WP_045273926.1.
- CDP + Reduced thioredoxin -> DCDP + H2O + Oxidized thioredoxin in the cytosol. Ribonucleoside-diphosphate reductase (CDP) (EC 1.17.4.1), encoded by WP_045271334.1 or WP_045273194.1 or (WP_045273569.1 and WP_045273570.1).
- ATP + DCMP <-> ADP + DCDP in the cytosol. Cytidylate kinase (dCMP) (EC 2.7.4.25), encoded by WP_045272407.1.
- ATP + DCDP <-> ADP + DCTP in the cytosol. Nucleoside-diphosphate kinase (ATP:dCDP) (EC 2.7.4.6), encoded by WP_045272553.1.
- DCTP + H+ + H2O -> DUTP + Ammonium in the cytosol. DCTP deaminase (EC 3.5.4.13), encoded by WP_045270915.1.
- DUTP + H2O -> DUMP + H+ + Diphosphate in the cytosol. DUTP diphosphatase (EC 3.6.1.23), encoded by WP_045271307.1 or WP_082076810.1.
- DUMP + H2O -> Deoxyuridine + Phosphate in the cytosol. 5'-nucleotidase (dUMP) (EC 3.1.3.89), encoded by WP_045272831.1 or WP_045273337.1 or WP_082076448.1.
- ATP + Deoxyuridine -> ADP + DUMP + H+ in the cytosol. Deoxyuridine kinase (ATP:Deoxyuridine) (EC 2.7.1.21), encoded by WP_045273414.1.
- DUMP + 5,10-Methylenetetrahydrofolate -> 7,8-Dihydrofolate + DTMP in the cytosol. Thymidylate synthase (EC 2.1.1.45), encoded by WP_045273783.1.
- ATP + DTMP <-> ADP + DTDP in the cytosol. DTMP kinase (EC 2.7.4.9), encoded by WP_045273424.1.
- ATP + DTDP <-> ADP + DTTP in the cytosol. Nucleoside-diphosphate kinase (ATP:dTDP) (EC 2.7.4.6), encoded by WP_045272553.1.
- DTTP + H2O -> DTMP + H+ + Diphosphate in the cytosol. Nucleoside triphosphate pyrophosphorylase (dttp) (EC 3.6.1.19), encoded by WP_045270460.1 or WP_045271307.1.
- DTMP + H2O -> Phosphate + Thymidine in the cytosol. 5'-nucleotidase (dTMP) (EC 3.1.3.89), encoded by WP_045272831.1 or WP_045273337.1 or WP_082076448.1.
- ATP + Thymidine -> ADP + DTMP + H+ in the cytosol. Thymidine kinase (ATP:thymidine) (EC 2.7.1.21), encoded by WP_045273414.1.
- ATP + DUMP <-> ADP + DUDP in the cytosol. Uridylate kinase (dUMP) (EC 2.7.4.9), encoded by WP_045273424.1.
- ATP + DUDP <-> ADP + DUTP in the cytosol. Nucleoside-diphosphate kinase (ATP:dUDP) (EC 2.7.4.6), encoded by WP_045272553.1.
- DCTP + H2O -> DCMP + H+ + Diphosphate in the cytosol. Nucleoside triphosphate pyrophosphorylase (dctp) (EC 3.6.1.65), encoded by WP_045270460.1 or WP_045271307.1 or WP_045271959.1 or WP_082076858.1.
- DCMP + H2O -> Deoxycytidine + Phosphate in the cytosol. 5'-nucleotidase (dCMP) (EC 3.1.3.89), encoded by WP_082076448.1.
- CTP + H2O -> CMP + H+ + Diphosphate in the cytosol. Nucleoside triphosphate pyrophosphorylase (ctp) (EC 3.6.1.8), encoded by WP_045270460.1 or WP_045271959.1 or WP_082076858.1.
- GTP + 2 H2O -> GMP + 2 H+ + 2 Phosphate in the cytosol. GTP diphosphohydrolase (EC 3.6.1.5), encoded by WP_045273052.1.
- GTP + H+ + H2O -> Ammonium + XTP in the cytosol. GTP amine hydrolysis (spontaneous), spontaneous (no gene).
- H2O + XTP -> H+ + Diphosphate + Xanthosine 5'-phosphate in the cytosol. Nucleoside triphosphate pyrophosphorylase (xtp) (EC 3.6.1.66), encoded by WP_045272275.1.
- GTP -> 3',5'-Cyclic GMP + Diphosphate in the cytosol. Guanylate cyclase (EC 4.6.1.2), encoded by WP_045271291.1 or WP_045271553.1.
- 3',5'-Cyclic GMP + H2O -> GMP + H+ in the cytosol. 3',5'-cyclic-nucleotide phosphodiesterase (EC 3.1.4.35), encoded by WP_045273827.1.
- ATP + GDP <-> ADP + GTP in the cytosol. Nucleoside-diphosphate kinase (ATP:GDP) (EC 2.7.4.6), encoded by WP_045272553.1.
- ATP + UDP <-> ADP + UTP in the cytosol. Nucleoside-diphosphate kinase (ATP:UDP) (EC 2.7.4.6), encoded by WP_045272553.1.
- H2O + UTP -> H+ + Diphosphate + UMP in the cytosol. Nucleoside triphosphate pyrophosphorylase (utp) (EC 3.6.1.8), encoded by WP_045270460.1.
- ATP + H+ + Nicotinate D-ribonucleotide <-> Deamino-NAD+ + Diphosphate in the cytosol. Nicotinate-nucleotide adenylyltransferase (EC 2.7.7.18), encoded by WP_045272564.1.
- H2O + Xanthosine 5'-phosphate -> Phosphate + Xanthosine in the periplasm. 5'-nucleotidase (XMP) (EC 3.1.3.5), encoded by WP_082076848.1.
- H2O + IMP -> Inosine + Phosphate in the periplasm. 5'-nucleotidase (IMP) (EC 3.1.3.5), encoded by WP_082076848.1.
- H2O + UMP -> Phosphate + Uridine in the periplasm. 5'-nucleotidase (UMP) (EC 3.1.3.5), encoded by WP_082076848.1.
- DCMP + H2O -> Deoxycytidine + Phosphate in the periplasm. 5'-nucleotidase (dCMP) (EC 3.1.3.89), encoded by WP_082076848.1.
- CMP + H2O -> Cytidine + Phosphate in the cytosol. 5'-nucleotidase (CMP) (EC 3.1.3.91), encoded by WP_082076448.1.
- Cytidine + H+ + H2O -> Ammonium + Uridine in the cytosol. Cytidine deaminase (EC 3.5.4.5), encoded by WP_045270849.1.
- ATP + Cytidine -> ADP + CMP + H+ in the cytosol. ATP:cytidine 5'-phosphotransferase (EC 2.7.1.48), encoded by WP_045270774.1.
- Cytidine + GTP -> CMP + GDP + H+ in the cytosol. Cytidine kinase (GTP) (EC 2.7.1.48), encoded by WP_045270774.1.
- CMP + H2O -> Cytidine + Phosphate in the periplasm. 5'-nucleotidase (CMP) (EC 3.1.3.91), encoded by WP_082076848.1.
- DTMP + H2O -> Phosphate + Thymidine in the periplasm. 5'-nucleotidase (dTMP) (EC 3.1.3.89), encoded by WP_082076848.1.
- DAMP + H2O -> Deoxyadenosine + Phosphate in the periplasm. 5'-nucleotidase (dAMP) (EC 3.1.3.89), encoded by WP_082076848.1.
- AMP + H2O -> Adenosine + Phosphate in the cytosol. 5'-nucleotidase (AMP) (EC 3.1.3.5), encoded by WP_082076448.1.
- Adenosine + H+ + H2O -> Inosine + Ammonium in the cytosol. Adenosine deaminase (EC 3.5.4.4), encoded by WP_045270847.1.
- AMP + H2O -> Adenosine + Phosphate in the periplasm. 5'-nucleotidase (AMP) (EC 3.1.3.5), encoded by WP_082076848.1.
- DGMP + H2O -> Deoxyguanosine + Phosphate in the periplasm. 5'-nucleotidase (dGMP) (EC 3.1.3.89), encoded by WP_082076848.1.
- GMP + H2O -> Guanosine + Phosphate in the periplasm. 5'-nucleotidase (GMP) (EC 3.1.3.5), encoded by WP_082076848.1.
- GTP + H2O -> GDP + H+ + Phosphate in the cytosol. Nucleoside-triphosphatase (GTP) (EC 3.6.5.6), encoded by WP_045273926.1.
- GTP + H2O -> GMP + H+ + Diphosphate in the cytosol. Nucleoside triphosphate pyrophosphorylase (gtp) (EC 3.6.1.8), encoded by WP_045270460.1.
- ATP + H2O -> AMP + H+ + Diphosphate in the cytosol. Nucleoside triphosphate pyrophosphorylase (atp) (EC 3.6.1.8), encoded by WP_045270460.1.
- GTP + H2O -> Guanosine + Inorganic triphosphate in the cytosol. Nucleoside triphosphate tripolyhydrolase, encoded by WP_045273189.1.
- ADP + Reduced thioredoxin -> DADP + H2O + Oxidized thioredoxin in the cytosol. Ribonucleoside-diphosphate reductase (ADP) (EC 1.17.4.1), encoded by WP_045271334.1 or WP_045273194.1.
- ATP + DAMP <-> ADP + DADP in the cytosol. Deoxyadenylate kinase (EC 2.7.4.3), encoded by WP_045271340.1.
- ATP + DADP <-> ADP + DATP in the cytosol. Nucleoside-diphosphate kinase (ATP:dADP) (EC 2.7.4.6), encoded by WP_045272553.1.
- DATP + H+ + H2O -> DITP + Ammonium in the cytosol. DATP amine hydrolysis (spontaneous), spontaneous (no gene).
- DITP + H2O -> DIMP + H+ + Diphosphate in the cytosol. Nucleoside triphosphate pyrophosphorylase (ditp) (EC 3.6.1.66), encoded by WP_045272275.1.
- DIMP + H2O -> Deoxyinosine + Phosphate in the cytosol. 5'-nucleotidase (dIMP), no gene assigned.
- DATP + H2O -> DAMP + H+ + Diphosphate in the cytosol. Nucleoside triphosphate pyrophosphorylase (datp) (EC 3.6.1.19), encoded by WP_045270460.1 or WP_045272486.1.
- DAMP + H2O -> Deoxyadenosine + Phosphate in the cytosol. 5'-nucleotidase (dAMP) (EC 3.1.3.89), encoded by WP_082076448.1.
- GDP + Reduced thioredoxin -> DGDP + H2O + Oxidized thioredoxin in the cytosol. Ribonucleoside-diphosphate reductase (GDP) (EC 1.17.4.1), encoded by WP_045271334.1 or WP_045273194.1 or (WP_045273569.1 and WP_045273570.1).
- ATP + DGMP <-> ADP + DGDP in the cytosol. Deoxyguanylate kinase (dGMP:ATP) (EC 2.7.4.8), encoded by WP_045273080.1.
- ATP + DGDP <-> ADP + DGTP in the cytosol. Nucleoside-diphosphate kinase (ATP:dGDP) (EC 2.7.4.6), encoded by WP_045272553.1.
- DGTP + H2O -> DGMP + H+ + Diphosphate in the cytosol. Nucleoside triphosphate pyrophosphorylase (dgtp) (EC 3.6.1.19), encoded by WP_045270460.1.
- DGMP + H2O -> Deoxyguanosine + Phosphate in the cytosol. 5'-nucleotidase (dGMP) (EC 3.1.3.89), encoded by WP_082076448.1.
- DGTP + H2O -> Deoxyguanosine + Inorganic triphosphate in the cytosol. Nucleoside triphosphate tripolyhydrolase (EC 3.1.5.1), encoded by WP_045273189.1.
- Reduced thioredoxin + UDP -> DUDP + H2O + Oxidized thioredoxin in the cytosol. Ribonucleoside-diphosphate reductase (UDP) (EC 1.17.4.1), encoded by WP_045271334.1 or WP_045273194.1.
- GTP + Flavodoxin (reduced) - obsolete -> DGTP + H2O + Flavodoxin (oxidized) - obsolete in the cytosol. Ribonucleoside-triphosphate reductase (GTP) (flavodoxin), no gene assigned.

Genes: WP_082076448.1, WP_045270847.1, WP_045272820.1, WP_045271056.1, WP_045271291.1, WP_045271553.1, WP_045271781.1, WP_045272726.1, WP_045271817.1, WP_045272961.1, WP_045273812.1, WP_045270849.1, WP_045270774.1, WP_045271651.1, WP_045272407.1, WP_045271340.1, WP_045270915.1, WP_045273080.1, WP_045273424.1, WP_045273414.1, WP_045271727.1, WP_045271307.1, WP_082076810.1, WP_045273052.1, WP_045271827.1, WP_082076901.1, WP_082076916.1, WP_045271934.1, WP_045272719.1, WP_052680170.1, WP_045271832.1, WP_045271833.1, WP_045272553.1, WP_045272564.1, WP_045272831.1, WP_045273337.1, WP_082076848.1, WP_045273926.1, WP_045270460.1, WP_045272275.1, WP_045271959.1, WP_082076858.1, WP_045272486.1, WP_045273189.1, WP_045273827.1, WP_045270838.1, WP_045271334.1, WP_045273194.1, WP_045273569.1, WP_045273570.1, WP_045270848.1, WP_045273783.1, WP_045273203.1, WP_045272853.1, WP_045273074.1, WP_045270877.1

Subsystem: Nucleotide Salvage Pathway